Pathway: Mismatch repair - Roseicyclus elongatus
KEGG pathway red03430
Organism: Roseicyclus elongatus (Prokaryotes > Bacteria > Alphaproteobacteria > Roseicyclus)
Projected from a reference pathway through KEGG orthologs, so not all of it need apply to this organism.
Class: Genetic Information Processing > Replication and repair

DNA mismatch repair (MMR) is a highly conserved biological pathway that plays a key role in maintaining genomic stability. MMR corrects DNA mismatches generated during DNA replication, thereby preventing mutations from becoming permanent in dividing cells. MMR also suppresses homologous recombination and was recently shown to play a role in DNA damage signaling. Defects in MMR are associated with genome-wide instability, predisposition to certain types of cancer including HNPCC, resistance to certain chemotherapeutic agents, and abnormalities in meiosis and sterility in mammalian systems. The Escherichia coli MMR pathway has been extensively studied and is well characterized. In E. coli, the mismatch-activated MutS-MutL-ATP complex licenses MutH to incise the nearest unmethylated GATC sequence. UvrD and an exonuclease generate a gap. This gap is filled by pol III and DNA ligase. The GATC sites are then methylated by Dam. Several human MMR proteins have been identified based on their homology to E. coli MMR proteins. These include human homologs of MutS and MutL. Although E. coli MutS and MutL proteins are homodimers, human MutS and MutL homologs are heterodimers. The role of hemimethylated dGATC sites as a signal for strand discrimination is not conserved from E. coli to human. Human MMR is presumed to be nick-directed in vivo, and is thought to discriminate daughter and template strands using a strand-specific nick.

## Genes
roselon_01048: DNA mismatch repair protein MutS [K03555]
roselon_00825: DNA mismatch repair protein MutL [K03572]
roselon_03458: ATP-dependent DNA helicase UvrD/PcrA [K03657; EC 5.6.2.4]
roselon_03517: ATP-dependent DNA helicase pcrA [K03657; EC 5.6.2.4]
roselon_02019: Exodeoxyribonuclease VII large subunit [K03601; EC 3.1.11.6]
roselon_02020: Exodeoxyribonuclease VII large subunit [K03601; EC 3.1.11.6]
roselon_01206: Exodeoxyribonuclease VII small subunit [K03602; EC 3.1.11.6]
roselon_03653: Single-stranded-DNA-specific exonuclease RecJ [K07462; EC 3.1.-.-]
roselon_03137: Single-stranded DNA-binding protein [K03111]
roselon_00366: DNA polymerase III alpha subunit [K02337; EC 2.7.7.7]
roselon_01298: DNA polymerase III beta subunit [K02338; EC 2.7.7.7]
roselon_00657: DNA polymerase III subunit gamma and tau [K02343; EC 2.7.7.7]
roselon_00855: DNA polymerase II [K02340; EC 2.7.7.7]
roselon_02102: DNA polymerase III delta prime subunit [K02341; EC 2.7.7.7]
roselon_00582: DNA polymerase III epsilon subunit [K02342; EC 2.7.7.7]
roselon_01063: DNA polymerase III epsilon subunit [K02342; EC 2.7.7.7]
roselon_03202: DNA polymerase III chi subunit [K02339; EC 2.7.7.7]
roselon_02642: DNA ligase [K01972; EC 6.5.1.2]
